# Protein biosynthesis > translation initiation > Pre-Initiation Complex (PIC) module > eIF2 Met-tRNA binding factor activity > eIF2-GDP recycling complex (eIF2B) > component eIF2B-alpha

Organism: Sorghum bicolor
Source: MapMan bin assignment (PLAZA 5.0)

Genes assigned to this bin (1):
- LOC8063291 (translation initiation factor eIF-2B subunit alpha)

Identifier: 17.4.1.2.3.1
Parent bin: Protein biosynthesis > translation initiation > Pre-Initiation Complex (PIC) module > eIF2 Met-tRNA binding factor activity > eIF2-GDP recycling complex (eIF2B)
